MapMan bin: Protein homeostasis > proteolysis > metallopeptidase activities > aminopeptidase activities > M1-class neutral/aromatic-hydroxyl amino acid aminopeptidase
Species: Helianthus annuus
Database: MapMan bin assignment (PLAZA 5.0)
Identifier: 19.4.5.6.5
Parent bin: Protein homeostasis > proteolysis > metallopeptidase activities > aminopeptidase activities

Genes assigned to this bin (6):
HanXRQChr03g0086871, HanXRQChr03g0086881, HanXRQChr06g0181111, HanXRQChr09g0276651, HanXRQChr12g0367761, HanXRQChr13g0416311
